Protoheme biosynthesis in Bordetella genomosp. 7

Class: Porphyrin-containing compound metabolism. Proteins placed by automatic annotation (unreviewed entries).

Sub-pathway: protoheme from protoporphyrin-IX
Step 1 of 1: protoporphyrin ferrochelatase (EC 4.98.1.1); coproporphyrin ferrochelatase (EC 4.99.1.9). Genes: hemH (CAL19_03740, A0A261RI46)
  heme b + 2 H(+) = protoporphyrin IX + Fe(2+) [RHEA:22584]
  Fe-coproporphyrin III + 2 H(+) = coproporphyrin III + Fe(2+) [RHEA:49572]

Not placed at a step:
Other members. Genes: CAL19_06515 (A0A261RJA2)
